LPS lipid A biosynthesis in Thalassotalea piscium

Class: Bacterial outer membrane biogenesis. Proteins placed by automatic annotation (unreviewed entries).

Member: glucosamine-1-phosphate N-acetyltransferase (EC 2.3.1.157); UDP-N-acetylglucosamine diphosphorylase (EC 2.7.7.23). Genes: glmU (HNQ55_002023, A0A7X0NHG0)
  alpha-D-glucosamine 1-phosphate + acetyl-CoA = N-acetyl-alpha-D-glucosamine 1-phosphate + CoA + H(+) [RHEA:13725]
  N-acetyl-alpha-D-glucosamine 1-phosphate + UTP + H(+) = UDP-N-acetyl-alpha-D-glucosamine + diphosphate [RHEA:13509]
Member: UDP-3-O-(3-hydroxymyristoyl)glucosamine N-acyltransferase (EC 2.3.1.191). Genes: lpxD (HNQ55_002438, A0A7X0TU97)
  a UDP-3-O-[(3R)-3-hydroxyacyl]-alpha-D-glucosamine + a (3R)-hydroxyacyl-[ACP] = a UDP-2-N,3-O-bis[(3R)-3-hydroxyacyl]-alpha-D-glucosamine + holo-[ACP] + H(+) [RHEA:53836]
Member: lipid-A-disaccharide synthase (EC 2.4.1.182). Genes: lpxB (HNQ55_002441, A0A7X0TU28)
  a lipid X + a UDP-2-N,3-O-bis[(3R)-3-hydroxyacyl]-alpha-D-glucosamine = a lipid A disaccharide + UDP + H(+) [RHEA:67828]
